Oxidoreductases: acting on the aldehyde or oxo group of donors (EC 1.2) in the metabolic network seed_Seed243231_1 of Geobacter sulfurreducens (strain ATCC 51573 / DSM 12127 / PCA)

- glycolaldehyde:NAD+ oxidoreductase (rxn00979): NADH + 2 H(+) + glycolate <=> NAD(+) + glycolaldehyde + H2O [cytoplasm]. EC 1.2.1.3, 1.2.1.21, 1.2.1.19, 1.2.1.5
- (S)-1-pyrroline-5-carboxylate:NAD+ oxidoreductase (rxn00503): NADH + H(+) + L-glutamate <=> (S)-1-pyrroline-5-carboxylate + NAD(+) + 2 H2O [cytoplasm]. Genes: peg.3373. EC 1.2.1.88
- pyruvate:thiamin diphosphate acetaldehydetransferase (decarboxylating) (rxn00011): H(+) + pyruvate + thiamine diphosphate => CO2 + 2-(1-hydroxyethyl)thiamine diphosphate [cytoplasm]. Genes: (peg.1897 and peg.1898) or (peg.2420 and peg.2427). EC 1.2.4.1, 2.2.1.6, 4.1.1.1
- L-Glutamate 5-semialdehyde:NAD+ oxidoreductase (rxn00183): L-glutamate 5-semialdehyde + NAD(+) + H2O <=> NADH + 2 H(+) + L-glutamate [cytoplasm]. Genes: peg.3373. EC 1.2.1.88
- R00621 (rxn00441): 2-oxoglutarate + 5 H(+) + thiamine diphosphate => CO2 + 3-carboxy-1-hydroxypropylthiamine diphosphate [cytoplasm]. Genes: peg.2433. EC 1.2.4.2
- pyruvate ferredoxin oxidoreductase (rxn05938): acetyl-CoA + CO2 + a reduced ferredoxin [iron-sulfur] cluster <=> CoA + an oxidized ferredoxin [iron-sulfur] cluster + pyruvate [cytoplasm]. Genes: peg.97. EC 1.2.7.1
- R07600 (rxn07431): (R)-lipoamide + 2-methyl-1-hydroxypropylthiamine diphosphate <=> 3 H(+) + thiamine diphosphate + S-(2-methylpropanoyl)-dihydrolipoamide [cytoplasm]. Genes: (peg.2637 and peg.2638) or peg.2999. EC 1.2.4.4
- R07604 (rxn07435): (R)-lipoamide + 2-Methyl-1-hydroxybutyl-ThPP <=> thiamine diphosphate + [Dihydrolipoyllysine-residue (2-methylpropanoyl)transferase] S-(2-methylbutanoyl)dihydrolipoyllysine [cytoplasm]. Genes: (peg.2637 and peg.2638) or peg.2999. EC 1.2.4.4
- R07602 (rxn07433): (R)-lipoamide + 3-Methyl-1-hydroxybutyl-ThPP <=> thiamine diphosphate + [Dihydrolipoyllysine-residue (2-methylpropanoyl)transferase] S-(3-methylbutanoyl)dihydrolipoyllysine [cytoplasm]. Genes: (peg.2637 and peg.2638) or peg.2999. EC 1.2.4.4
- L-glutamate-semialdehyde: NADP+ oxidoreductase(L-glutamyl-tRNA(Glu)-forming) (rxn06591): NADP(+) + (S)-4-amino-5-oxopentanoate + a tRNAglu <=> NADPH + L-Glutamyl-tRNA-Glu [cytoplasm]. Genes: peg.3262. EC 1.2.1.70
- R07599 (rxn07430): 4 H(+) + thiamine diphosphate + 3-methyl-2-oxobutanoate => CO2 + 2-methyl-1-hydroxypropylthiamine diphosphate [cytoplasm]. Genes: (peg.2637 and peg.2638) or peg.2999. EC 1.2.4.4
- R07603 (rxn07434): (S)-3-methyl-2-oxopentanoate + 4 H(+) + thiamine diphosphate => CO2 + 2-Methyl-1-hydroxybutyl-ThPP [cytoplasm]. Genes: (peg.2637 and peg.2638) or peg.2999. EC 1.2.4.4
- R07601 (rxn07432): 4 H(+) + thiamine diphosphate + 4-methyl-2-oxopentanoate => CO2 + 3-Methyl-1-hydroxybutyl-ThPP [cytoplasm]. Genes: (peg.2637 and peg.2638) or peg.2999. EC 1.2.4.4
- R03270 (rxn02342): (R)-lipoamide + 2-(1-hydroxyethyl)thiamine diphosphate <=> thiamine diphosphate + (R)-S(6)-acetyldihydrolipoamide [cytoplasm]. Genes: peg.2420 and peg.2427. EC 1.2.4.1
- R03316 (rxn02376): (R)-lipoamide + 3-carboxy-1-hydroxypropylthiamine diphosphate <=> S-succinyl-dihydrolipoamide + 4 H(+) + thiamine diphosphate [cytoplasm]. Genes: peg.2433. EC 1.2.4.2
- (S)-2-Amino-6-oxohexanoate hydro-lyase (spontaneous) (rxn01664): (S)-2-amino-6-oxohexanoate => H(+) + L-1-piperideine-6-carboxylate + H2O [cytoplasm]. EC 1.2.1.31, 1.4.1.18
- 2-oxoglutarate synthase (rev) (rxn05939): succinyl-CoA + CO2 + a reduced ferredoxin [iron-sulfur] cluster <=> CoA + 2-oxoglutarate + an oxidized ferredoxin [iron-sulfur] cluster [cytoplasm]. Genes: (peg.1456 and peg.1457 and peg.1458 and peg.1459) or (peg.1846 and peg.1847 and peg.1848 and peg.1849). EC 1.2.7.3
- acetaldehyde:NAD+ oxidoreductase (CoA-acetylating) (rxn00171): acetyl-CoA + NADH + H(+) <=> CoA + NAD(+) + acetaldehyde [cytoplasm]. EC 1.2.1.10
- D-glyceraldehyde-3-phosphate:NAD+ oxidoreductase (phosphorylating) (rxn00781): (2R)-3-phospho-glyceroyl phosphate + NADH + H(+) <=> NAD(+) + D-glyceraldehyde 3-phosphate + phosphate [cytoplasm]. Genes: peg.1618. EC 1.2.1.12, 1.2.1.59
- N-acetyl-L-glutamate-5-semialdehyde:NADP+ 5-oxidoreductase (phosphrylating) (rxn02465): NADPH + N-acetyl-L-glutamyl 5-phosphate + H(+) => N-acetyl-L-glutamate 5-semialdehyde + NADP(+) + phosphate [cytoplasm]. Genes: peg.2854. EC 1.2.1.38
- L-Aspartate-4-semialdehyde:NADP+ oxidoreductase (phosphorylating) (rxn01643): 4-phospho-L-aspartate + NADPH + H(+) => NADP(+) + L-aspartate 4-semialdehyde + phosphate [cytoplasm]. Genes: peg.2858. EC 1.2.1.11
- D-erythrose 4-phosphate:NAD+ oxidoreductase (rxn01331): NADH + 4-phospho-D-erythronate + 2 H(+) <=> NAD(+) + D-erythrose 4-phosphate + H2O [cytoplasm]. Genes: peg.1618. EC 1.2.1.72
- L-glutamate-5-semialdehyde:NADP+ 5-oxidoreductase (phosphorylating) (rxn02373): L-glutamyl 5-phosphate + NADPH + H(+) => L-glutamate 5-semialdehyde + NADP(+) + phosphate [cytoplasm]. Genes: peg.3190. EC 1.2.1.41
